# Valine, leucine and isoleucine degradation - Candidatus Kuenenia stuttgartensis
KEGG pathway kst00280
Organism: Candidatus Kuenenia stuttgartensis (Prokaryotes > Bacteria > Planctomycetota > Kuenenia)
Projected from a reference pathway through KEGG orthologs, so not all of it need apply to this organism.
Only part of this genome's gene assignments is listed here.
Class: Metabolism > Amino acid metabolism

Reactions:
- L-Leucine <=> 4-Methyl-2-oxopentanoate. L-Leucine + 2-Oxoglutarate <=> 4-Methyl-2-oxopentanoate + L-Glutamate (R01090, EC 2.6.1.42). Catalysed by branched-chain amino acid aminotransferase: ilvE_1 (KSMBR1_0273), ilvE_2 (KSMBR1_0536).
- Enzyme N6-(dihydrolipoyl)lysine => Enzyme N6-(lipoyl)lysine. Enzyme N6-(dihydrolipoyl)lysine + NAD+ <=> Enzyme N6-(lipoyl)lysine + NADH + H+ (R07618, EC 1.8.1.4). Catalysed by dihydrolipoyl dehydrogenase: pdhD (KSMBR1_3479).
- L-Leucine <=> 4-Methyl-2-oxopentanoate. L-Leucine + H2O + NAD+ <=> 4-Methyl-2-oxopentanoate + Ammonia + NADH + H+ (R01088, EC 1.4.1.9). Catalysed by leucine dehydrogenase: leuDH (KSMBR1_2971).
- (S)-Methylmalonate semialdehyde => Methylmalonate. (S)-Methylmalonate semialdehyde + NAD+ + H2O <=> Methylmalonate + NADH + H+ (R03869, EC 1.2.1.3). Catalysed by aldehyde dehydrogenase (NAD+): aldH (KSMBR1_3337).
- L-Valine <=> 3-Methyl-2-oxobutanoic acid. L-Valine + 2-Oxoglutarate <=> 3-Methyl-2-oxobutanoic acid + L-Glutamate (R01214, EC 2.6.1.42). Catalysed by branched-chain amino acid aminotransferase: ilvE_1, ilvE_2.
- L-Valine <=> 3-Methyl-2-oxobutanoic acid. L-Valine + H2O + NAD+ <=> 3-Methyl-2-oxobutanoic acid + Ammonia + NADH + H+ (R01434, EC 1.4.1.9). Catalysed by leucine dehydrogenase: leuDH.
- L-Isoleucine <=> (S)-3-Methyl-2-oxopentanoic acid. L-Isoleucine + 2-Oxoglutarate <=> (S)-3-Methyl-2-oxopentanoic acid + L-Glutamate (R02199, EC 2.6.1.42). Catalysed by branched-chain amino acid aminotransferase: ilvE_1, ilvE_2.
- L-3-Aminoisobutanoate <=> (S)-Methylmalonate semialdehyde. L-3-Aminoisobutanoate + 2-Oxoglutarate <=> (S)-Methylmalonate semialdehyde + L-Glutamate (R04188, EC 2.6.1.22). Catalysed by 4-aminobutyrate aminotransferase / (S)-3-amino-2-methylpropionate transaminase / 5-aminovalerate transaminase: KSMBR1_3228.
